A KEGG organism pathway
Organism: Pieris rapae (cabbage white) (Eukaryotes > Animals > Insects > Lepidoptera)
Genes are placed on KEGG's reference pathway by orthology. The organism may not use every step.

## Reaction sequence 1
Step 1: Acetyl-CoA <=> Acetoacetyl-CoA. 2 Acetyl-CoA <=> CoA + Acetoacetyl-CoA (R00238, EC 2.3.1.9). Catalysed by acetyl-CoA C-acetyltransferase: 110998281, Acat1 (110999309).
Step 2: Acetoacetyl-CoA + Acetyl-CoA => (S)-3-Hydroxy-3-methylglutaryl-CoA. (S)-3-Hydroxy-3-methylglutaryl-CoA + CoA <=> Acetyl-CoA + H2O + Acetoacetyl-CoA (R01978, EC 2.3.3.10). Catalysed by hydroxymethylglutaryl-CoA synthase: Hmg-s (110994444).
Step 3: (S)-3-Hydroxy-3-methylglutaryl-CoA => (R)-Mevalonate. (R)-Mevalonate + CoA + 2 NADP+ <=> (S)-3-Hydroxy-3-methylglutaryl-CoA + 2 NADPH + 2 H+ (R02082, EC 1.1.1.34). Catalysed by hydroxymethylglutaryl-CoA reductase (NADPH): Hmgcr (110997222).
Step 4: (R)-Mevalonate => (R)-5-Phosphomevalonate. ATP + (R)-Mevalonate <=> ADP + (R)-5-Phosphomevalonate (R02245, EC 2.7.1.36). Catalysed by mevalonate kinase: Mk (110996582).
Step 5: (R)-5-Phosphomevalonate => (R)-5-Diphosphomevalonate. ATP + (R)-5-Phosphomevalonate <=> ADP + (R)-5-Diphosphomevalonate (R03245, EC 2.7.4.2). Catalysed by phosphomevalonate kinase: Mpk (111003580).
Step 6: (R)-5-Diphosphomevalonate => Isopentenyl diphosphate. ATP + (R)-5-Diphosphomevalonate <=> ADP + Orthophosphate + Isopentenyl diphosphate + CO2 (R01121, EC 4.1.1.33). Catalysed by diphosphomevalonate decarboxylase: Mvd (110995429).
Step 7: Isopentenyl diphosphate <=> Dimethylallyl diphosphate (R01123, EC 5.3.3.2). Catalysed by isopentenyl-diphosphate Delta-isomerase: Idi (110994308).

## Reaction sequence 2
Step 1: Dimethylallyl diphosphate + Isopentenyl diphosphate => Geranyl diphosphate. Dimethylallyl diphosphate + Isopentenyl diphosphate <=> Diphosphate + Geranyl diphosphate (R01658, EC 2.5.1.1). Catalysed by farnesyl diphosphate synthase: Fps (110991486), 110991497, 110995315; geranylgeranyl diphosphate synthase, type III: 111001017, 110995323, qm (110995329).
Step 2: Geranyl diphosphate + Isopentenyl diphosphate => trans,trans-Farnesyl diphosphate. Geranyl diphosphate + Isopentenyl diphosphate <=> Diphosphate + trans,trans-Farnesyl diphosphate (R02003, EC 2.5.1.10). Catalysed by farnesyl diphosphate synthase: Fps, 110991497, 110995315; geranylgeranyl diphosphate synthase, type III: 111001017, 110995323, qm.
Step 3: trans,trans-Farnesyl diphosphate + Isopentenyl diphosphate => Geranylgeranyl diphosphate. trans,trans-Farnesyl diphosphate + Isopentenyl diphosphate <=> Diphosphate + Geranylgeranyl diphosphate (R02061, EC 2.5.1.29). Catalysed by geranylgeranyl diphosphate synthase, type III: 111001017, 110995323, qm.

## Further reactions
  trans,trans-Farnesyl diphosphate => ditrans,polycis-Polyprenyl diphosphate. trans,trans-Farnesyl diphosphate + n Isopentenyl diphosphate <=> ditrans,polycis-Polyprenyl diphosphate + n Diphosphate (R05556, EC 2.5.1.87). Catalysed by ditrans,polycis-polyprenyl diphosphate synthase: Dhdds (110996230); dehydrodolichyl diphosphate syntase complex subunit NUS1: Tango14 (110992575).
  (2E,6E)-Farnesol <=> 2-trans,6-trans-Farnesal. (2E,6E)-Farnesol + NADP+ <=> 2-trans,6-trans-Farnesal + NADPH + H+ (R03264, EC 1.1.1.216). Catalysed by NADP+-dependent farnesol dehydrogenase: 110991447.
  trans,trans-Farnesyl diphosphate => all-trans-Decaprenyl diphosphate. trans,trans-Farnesyl diphosphate + 7 Isopentenyl diphosphate <=> all-trans-Decaprenyl diphosphate + 7 Diphosphate (R09249, EC 2.5.1.91). Catalysed by decaprenyl-diphosphate synthase subunit 1: qless (110996942); decaprenyl-diphosphate synthase subunit 2: 111001271, 111001417, Pdss2 (110993506), 110997220.
  trans,trans-Farnesyl diphosphate => S-Farnesyl protein. trans,trans-Farnesyl diphosphate + Protein-cysteine <=> S-Farnesyl protein + Diphosphate (R09844, EC 2.5.1.58). Catalysed by protein farnesyltransferase subunit beta: Fntb (110997457); protein farnesyltransferase/geranylgeranyltransferase type-1 subunit alpha: Fnta (110998297).
  S-Farnesyl protein => Protein C-terminal S-farnesyl-L-cysteine. S-Farnesyl protein + H2O <=> Protein C-terminal S-farnesyl-L-cysteine + Peptide (R09845, EC 3.4.24.84). Catalysed by STE24 endopeptidase: 110998008; intramembrane prenyl-peptidase: Sras (110994314).
  Protein C-terminal S-farnesyl-L-cysteine => Protein C-terminal S-farnesyl-L-cysteine methyl ester. S-Adenosyl-L-methionine + Protein C-terminal S-farnesyl-L-cysteine <=> S-Adenosyl-L-homocysteine + Protein C-terminal S-farnesyl-L-cysteine methyl ester (R04496, EC 2.1.1.100). Catalysed by protein-S-isoprenylcysteine O-methyltransferase: ste14 (110997181).

Name of this pathway: Terpenoid backbone biosynthesis - Pieris rapae (cabbage white)
KEGG pathway prap00900
Class: Metabolism > Metabolism of terpenoids and polyketides

## Modules complete in this genome
  C10-C20 isoprenoid biosynthesis, non-plant eukaryotes (M00367)
  C5 isoprenoid biosynthesis, mevalonate pathway (M00095)
